Organism: Hymenobacter perfusus. Proteins placed by automatic annotation (unreviewed entries).

Sub-pathway: L-alanine and anthranilate from L-kynurenine
Step 1 of 1: kynureninase (EC 3.7.1.3). Genes: kynU (EI293_12825, A0A428K8V7)
  L-kynurenine + H2O = anthranilate + L-alanine + H(+) [RHEA:16813]
  3-hydroxy-L-kynurenine + H2O = 3-hydroxyanthranilate + L-alanine + H(+) [RHEA:25143]

Pathway: L-kynurenine degradation (amino-acid degradation) in Hymenobacter perfusus.
